Organism: Geodermatophilus africanus. Proteins placed by automatic annotation (unreviewed entries).

Other members. Genes: SAMN05660209_00896 (A0A1H3D8S7)

Pathway: acetoin degradation (ketone degradation) in Geodermatophilus africanus.
